Reactions with no subsystem in unclassified Alistipes (metagenomic species pangenome msp_1083) (part 2 of 3)
Subsystem of Gut microbiome atlas model msp_1083, a genome-scale metabolic model of unclassified Alistipes (metagenomic species pangenome msp_1083). It holds 485 reactions.

164. b-ketoacyl synthetase (C17:0) (rxn13673), EC 2.3.1.41
   12 NADPH + 18 H+ + 6 Malonyl-acyl-carrierprotein- + Fatty Acid (n-C5:0 ACP) <-> 6 H2O + 12 NADP + 6 CO2 + 6 ACP + heptadecanoyl-ACP (n-C17:0ACP)  (cytosol)

165. Lysophospholipase L1 (2-acylglycerophosphotidate, n-C18:1) (periplasm) (rxn08802), EC 3.1.1.5
   H2O + 1-octadec-11-enoyl-sn-glycerol 3-phosphate -> H+ + Glycerol-3-phosphate + octadecenoate  (cytosol)

166. glycerol-3-phosphate acyltransferase (C14:0) (rxn08547), EC 2.3.1.15
   Glycerol-3-phosphate + Myristoyl-ACP -> ACP + 1-tetradecanoyl-sn-glycerol 3-phosphate  (cytosol)

167. 1-tetradecanoyl-sn-glycerol 3-phosphate O-acyltransferase (n-C14:0) (rxn08084), EC 2.3.1.51
   Myristoyl-ACP + 1-tetradecanoyl-sn-glycerol 3-phosphate -> ACP + 1,2-ditetradecanoyl-sn-glycerol 3-phosphate  (cytosol)

168. Phosphatidate phosphatase (n-C14:0) (rxn09063), EC 3.1.3.4
   H2O + 1,2-ditetradecanoyl-sn-glycerol 3-phosphate -> Phosphate + H+ + 1,2-Diacyl-sn-glycerol ditetradecanoyl  (cytosol)

169. diacylglycerol kinase (n-C14:0) (rxn08295), EC 2.7.1.107
   ATP + 1,2-Diacyl-sn-glycerol ditetradecanoyl -> ADP + 1,2-ditetradecanoyl-sn-glycerol 3-phosphate  (cytosol)

170. Lysophospholipase L1 (2-acylglycerophosphotidate, n-C14:0) (periplasm) (rxn08797), EC 3.1.1.5
   H2O + 1-tetradecanoyl-sn-glycerol 3-phosphate -> H+ + Glycerol-3-phosphate + Myristic acid  (cytosol)

171. glycerol-3-phosphate acyltransferase (C16:0) (rxn08549), EC 2.3.1.15
   Glycerol-3-phosphate + Palmitoyl-ACP -> ACP + 1-hexadecanoyl-sn-glycerol 3-phosphate  (cytosol)

172. 1-hexadecanoyl-sn-glycerol 3-phosphate O-acyltransferase (n-C16:0) (rxn08086), EC 2.3.1.51
   Palmitoyl-ACP + 1-hexadecanoyl-sn-glycerol 3-phosphate -> ACP + 1,2-dihexadecanoyl-sn-glycerol 3-phosphate  (cytosol)

173. Phosphatidate phosphatase (n-C16:0) (rxn09065), EC 3.1.3.4
   H2O + 1,2-dihexadecanoyl-sn-glycerol 3-phosphate -> Phosphate + H+ + 1,2-Diacyl-sn-glycerol dihexadecanoyl  (cytosol)

174. diacylglycerol kinase (n-C16:0) (rxn08297), EC 2.7.1.107
   ATP + 1,2-Diacyl-sn-glycerol dihexadecanoyl -> ADP + 1,2-dihexadecanoyl-sn-glycerol 3-phosphate  (cytosol)

175. Lysophospholipase L1 (2-acylglycerophosphotidate, n-C16:0) (periplasm) (rxn08799), EC 3.1.1.5
   H2O + 1-hexadecanoyl-sn-glycerol 3-phosphate -> H+ + Glycerol-3-phosphate + Palmitate  (cytosol)

176. glycerol-3-phosphate acyltransferase (C16:1) (rxn08550), EC 2.3.1.15
   Glycerol-3-phosphate + Hexadecenoyl-ACP -> ACP + 1-hexadec-9-enoyl-sn-glycerol 3-phosphate  (cytosol)

177. 1-hexadec-7-enoyl-sn-glycerol 3-phosphate O-acyltransferase (n-C16:1) (rxn08087), EC 2.3.1.51
   Hexadecenoyl-ACP + 1-hexadec-9-enoyl-sn-glycerol 3-phosphate -> ACP + 1,2-dihexadec-9-enoyl-sn-glycerol 3-phosphate  (cytosol)

178. Phosphatidate phosphatase (n-C16:1) (rxn09066), EC 3.1.3.4
   H2O + 1,2-dihexadec-9-enoyl-sn-glycerol 3-phosphate -> Phosphate + H+ + 1,2-Diacyl-sn-glycerol dihexadec-9-enoyl  (cytosol)

179. diacylglycerol kinase (n-C16:1) (rxn08298), EC 2.7.1.107
   ATP + 1,2-Diacyl-sn-glycerol dihexadec-9-enoyl -> ADP + 1,2-dihexadec-9-enoyl-sn-glycerol 3-phosphate  (cytosol)

180. Lysophospholipase L1 (2-acylglycerophosphotidate, n-C16:1) (periplasm) (rxn08800), EC 3.1.1.5
   H2O + 1-hexadec-9-enoyl-sn-glycerol 3-phosphate -> H+ + Glycerol-3-phosphate + hexadecenoate  (cytosol)

181. glycerol-3-phosphate acyltransferase (C18:0) (rxn08551), EC 2.3.1.15
   Glycerol-3-phosphate + Octadecanoyl-ACP -> ACP + 1-octadecanoyl-sn-glycerol 3-phosphate  (cytosol)

182. 1-octadecanoyl-sn-glycerol 3-phosphate O-acyltransferase (n-C18:0) (rxn08088), EC 2.3.1.51
   Octadecanoyl-ACP + 1-octadecanoyl-sn-glycerol 3-phosphate -> ACP + 1,2-dioctadecanoyl-sn-glycerol 3-phosphate  (cytosol)

183. Lysophospholipase L1 (2-acylglycerophosphotidate, n-C18:0) (periplasm) (rxn08801), EC 3.1.1.5
   H2O + 1-octadecanoyl-sn-glycerol 3-phosphate -> H+ + Glycerol-3-phosphate + ocdca  (cytosol)

184. palmitoyl-glycerol-3-phosphate O-acyltransferase (rxn10202), EC 2.3.1.15
   Glycerol-3-phosphate + Palmitoyl-CoA -> CoA + 1-hexadecanoyl-sn-glycerol 3-phosphate  (cytosol)

185. palmitoyl-1-acylglycerol-3-phosphate O-acyltransferase (rxn10211), EC 2.3.1.51
   Palmitoyl-CoA + 1-hexadecanoyl-sn-glycerol 3-phosphate -> CoA + 1,2-dihexadecanoyl-sn-glycerol 3-phosphate  (cytosol)

186. myristoyl-glycerol-3-phosphate O-acyltransferase (rxn10203), EC 2.3.1.15
   Glycerol-3-phosphate + Myristoyl-CoA -> CoA + 1-tetradecanoyl-sn-glycerol 3-phosphate  (cytosol)

187. myristoyl-1-acylglycerol-3-phosphate O-acyltransferase (rxn10212), EC 2.3.1.51
   Myristoyl-CoA + 1-tetradecanoyl-sn-glycerol 3-phosphate -> CoA + 1,2-ditetradecanoyl-sn-glycerol 3-phosphate  (cytosol)

188. Lysophospholipase L1 (2-acylglycerophosphotidate, n-C14:1) (periplasm) (rxn08798), EC 3.1.1.5
   H2O + 1-tetradec-7-enoyl-sn-glycerol 3-phosphate -> H+ + Glycerol-3-phosphate + tetradecenoate  (cytosol)

189. fatty-acid-CoA ligase (tetradecenoate transport via vectoral Co-A coupling) (rxn08451), EC 6.2.1.3
   ATP + CoA + H+ + tetradecenoate -> PPi + AMP + Tetradecenoyl-CoA  (cytosol)

190. Phosphatidate phosphatase (n-C18:1) (rxn09068), EC 3.1.3.4
   H2O + 1,2-dioctadec-11-enoyl-sn-glycerol 3-phosphate -> Phosphate + H+ + 1,2-Diacyl-sn-glycerol dioctadec-11-enoyl  (cytosol)

191. diacylglycerol kinase (n-C18:1) (rxn08300), EC 2.7.1.107
   ATP + 1,2-Diacyl-sn-glycerol dioctadec-11-enoyl -> ADP + 1,2-dioctadec-11-enoyl-sn-glycerol 3-phosphate  (cytosol)

192. Phosphatidate phosphatase (n-C14:1) (rxn09064), EC 3.1.3.4
   H2O + 1,2-ditetradec-7-enoyl-sn-glycerol 3-phosphate -> Phosphate + H+ + 1,2-Diacyl-sn-glycerol ditetradec-7-enoyl  (cytosol)

193. diacylglycerol kinase (n-C14:1) (rxn08296), EC 2.7.1.107
   ATP + 1,2-Diacyl-sn-glycerol ditetradec-7-enoyl -> ADP + 1,2-ditetradec-7-enoyl-sn-glycerol 3-phosphate  (cytosol)

194. 1-tetradecanoyl-sn-glycerol 3-phosphate O-acyltransferase (n-C12:0) (rxn08083), EC 2.3.1.51
   Dodecanoyl-ACP + 1-dodecanoyl-sn-glycerol 3-phosphate -> ACP + 1,2-didodecanoyl-sn-glycerol 3-phosphate  (cytosol)

195. Phosphatidate phosphatase (n-C12:0) (rxn09062), EC 3.1.3.4
   H2O + 1,2-didodecanoyl-sn-glycerol 3-phosphate -> Phosphate + H+ + 1,2-Diacyl-sn-glycerol didodecanoyl  (cytosol)

196. diacylglycerol kinase (n-C12:0) (rxn08294), EC 2.7.1.107
   ATP + 1,2-Diacyl-sn-glycerol didodecanoyl -> ADP + 1,2-didodecanoyl-sn-glycerol 3-phosphate  (cytosol)

197. Lysophospholipase L1 (2-acylglycerophosphotidate, n-C12:0) (periplasm) (rxn08796), EC 3.1.1.5
   H2O + 1-dodecanoyl-sn-glycerol 3-phosphate -> H+ + Glycerol-3-phosphate + ddca  (cytosol)

198. fatty-acid-CoA ligase (dodecanoate transport via vectoral Co-A coupling) (rxn08449), EC 6.2.1.3
   ATP + CoA + H+ + ddca -> PPi + AMP + Lauroyl-CoA  (cytosol)

199. Glycerone phosphate phosphohydrolase (alkaline optimum) (rxn00743), EC 3.1.3.1
   H2O + Glycerone-phosphate -> Phosphate + H+ + Glycerone  (cytosol)

200. sn-Glycero-3-phospho-1-inositol glycerophosphohydrolase (rxn00889), EC 3.1.4.44, 3.1.4.46
   H2O + sn-glycero-3-Phospho-1-inositol -> Glycerol-3-phosphate + L-Inositol  (cytosol)

201. Phenol sulfate sulfohydrolase (rxn00925), EC 3.1.6.1
   H2O + Arylsulfate -> Sulfate + H+ + Phenol  (cytosol)

202. S-(5-deoxy-D-ribos-5-yl)-L-homocysteine homocysteine-lyase (rxn00955), EC 4.4.1.21
   H2O + S-Ribosylhomocysteine -> D-Ribose + Homocysteine  (cytosol)

203. N-D-ribosylpurine ribohydrolase (rxn01683), EC 3.2.2.1
   H2O + Nebularine <-> D-Ribose + Purine  (cytosol)

204. Purine nucleoside:orthophosphate ribosyltransferase (rxn01684), EC 2.4.2.1
   Phosphate + H+ + Nebularine <-> Purine + Ribose 1-phosphate  (cytosol)

205. citrate hydro-lyase (rxn00973), EC 4.2.1.3
   Citrate <-> Isocitrate  (cytosol)

206. Cellobiose 2-epimerase (rxn01052), EC 5.1.3.11
   CELB <-> D-Glucosyl-D-mannose  (cytosol)

207. Lactose 6-phosphate galactohydrolase (rxn01228), EC 3.2.1.23
   H2O + Lactose-6-phosphate -> Phosphate + H+ + LACT  (cytosol)

208. Lactose galactohydrolase (rxn00816), EC 3.2.1.108, 3.2.1.23
   H2O + LACT -> D-Glucose + Galactose  (cytosol)

209. Amylomaltase (maltohexaose) (rxn08129), EC 2.4.1.25
   Maltose + Maltohexaose <-> D-Glucose + Maltoheptaose  (cytosol)

210. Glucokinase (rxn09502), EC 2.7.1.2
   ATP + D-Glucose -> ADP + beta-D-Glucose 6-phosphate  (cytosol)

211. beta-glucosidase (methyl-alpha-D-glucoside) (rxn09978), EC 3.2.1.21
   H2O + alpha-Methyl-D-glucoside <-> D-Glucose + Methanol  (cytosol)

212. beta-glucosidase (rxn09979), EC 3.2.1.21
   H2O + beta-Methylglucoside <-> D-Glucose + Methanol  (cytosol)

213. Protein-L-glutamate-O4-methyl-ester acylhydrolase (rxn06196), EC 3.1.1.61
   H2O + Protein glutamate methyl ester <-> H+ + Methanol + Protein glutamate  (cytosol)

214. S-Adenosyl-L-methionine:protein-L-glutamate O-methyltransferase (rxn06195), EC 2.1.1.80
   S-Adenosyl-L-methionine + Protein glutamate -> S-Adenosyl-homocysteine + Protein glutamate methyl ester  (cytosol)

215. uroporphyrinogen methyltransferase (rxn09557), EC 2.1.1.107
   2 S-Adenosyl-L-methionine + UroporphyrinogenIII <-> 2 S-Adenosyl-homocysteine + 4 H+ + Sirohydrochlorin  (cytosol)

216. sirohydrochlorin ferrochelatase (rxn12221)
   Fe2+ + Sirohydrochlorin <-> 2 H+ + Siroheme  (cytosol)

217. aldose-1-epimerase (rxn08582), EC 5.1.3.3
   beta D-Galactose <-> Galactose  (cytosol)

218. Isomaltose 6-alpha-D-glucanohydrolase (rxn01259), EC 3.2.1.10
   H2O + Brachiose -> 2 D-Glucose  (cytosol)

219. N-Acyl-O-acetylneuraminate O-acetylesterase (rxn01321), EC 3.1.1.53
   H2O + N-Acetyl-O-acetylneuraminate -> Acetate + H+ + Neu5Ac  (cytosol)

220. Shikimate:NADP+ 5-oxidoreductase (rxn01741), EC 1.1.1.25
   NADPH + H+ + 5-Dehydroshikimate -> NADP + Shikimate  (cytosol)

221. Allantoin amidohydrolase (rxn01748), EC 3.5.2.5
   H2O + Allantoin -> H+ + Allantoate  (cytosol)

222. Cyclopentanol:NAD+ oxidoreductase (rxn01855), EC 1.1.1.163
   NADH + H+ + Cyclopentanone -> NAD + Cyclopentanol  (cytosol)

223. 5alpha-cholestan-3-one:NADP+ delta7-oxidoreductase (rxn01901), EC 1.3.1.22
   NADPH + H+ + Cholestenone -> NADP + 5alpha-Cholestan-3-one  (cytosol)

224. 2-Acyl-sn-glycero-3-phosphocholine acylhydrolase (rxn01982), EC 3.1.1.5
   H2O + 3-Lysolecithin -> Carboxylic acid + H+ + Glycerophosphocholine  (cytosol)

225. D-O-Phosphoserine phosphohydrolase (rxn02046), EC 3.1.3.3
   H2O + D-O-Phosphoserine -> Phosphate + H+ + D-Serine  (cytosol)

226. 2-Propyn-1-al:NAD+ oxidoreductase (rxn02106), EC 1.2.1.3
   H2O + NAD + 2-Propyn-1-al -> NADH + 2 H+ + Propynoate  (cytosol)

227. dTDPglucose 4-epimerase (rxn02138), EC 5.1.3.2
   dTDPglucose <-> dTDP-galactose  (cytosol)

228. 2-Acetolactate methylmutase (rxn02187), EC 5.4.99.3, 1.1.1.86
   2-Oxo-3-hydroxyisovalerate -> ALCTT  (cytosol)

229. 3'-Ribonucleotide phosphohydrolase (rxn02195), EC 3.1.3.6
   H2O + 3'-Ribonucleotide -> Phosphate + H+ + Ribonucleoside  (cytosol)

230. 1-Palmitoylglycerol-3-phosphate:NADP+ oxidoreductase (rxn02410), EC 1.1.1.101
   NADPH + H+ + Palmitoylglycerone phosphate -> NADP + 1-Palmitoylglycerol 3-phosphate  (cytosol)

231. Nucleoside-2',3'-cyclic-phosphate 3'-nucleotidohydrolase (rxn02454), EC 3.1.4.16
   H2O + 2',3'-Cyclic nucleotide -> Nucleoside 3'-phosphate  (cytosol)

232. Galactosylglycerol galactohydrolase (rxn02581), EC 3.2.1.23
   H2O + Galactosylglycerol -> Glycerol + Galactose  (cytosol)

233. (S,S)-Butane-2,3-diol:NAD+ oxidoreductase (rxn02632), EC 1.1.1.76
   NAD + (S,S)-2,3-Butanediol <-> NADH + H+ + (S)-Acetoin  (cytosol)

234. Digalactosylceramide galactohydrolase (rxn02822), EC 3.2.1.22
   H2O + Digalactosylceramide -> Galactose + Cerebroside  (cytosol)

235. L-Glutaminyl-peptide gamma-gluramyltransferase (cyclizing) (rxn02849), EC 2.3.2.5
   H+ + L-Glutaminyl-peptide -> NH3 + 5-Oxoprolyl-peptide  (cytosol)

236. Trihexosylceramide N-acetylhexosaminohydrolase (rxn02922), EC 3.2.1.52
   H2O + Globoside -> N-Acetyl-D-chondrosamine + Trihexosylceramide  (cytosol)

237. 3-Phospho-D-erythronate hydro-lyase (rxn02936), EC 4.2.1.11
   3-Phospho-D-erythronate <-> H2O + Phosphoenol-4-deoxy-3-tetrulosonate  (cytosol)

238. (S)-4-Amino-5-oxopentanoate:NADP+ 5-oxidoreductase (rxn02990), EC 1.2.1.41
   NADP + Phosphate + L-Glutamate1-semialdehyde <-> NADPH + L-Glutamyl 1-phosphate  (cytosol)

239. Androstan-3alpha,17beta-diol:NAD+ oxidoreductase (rxn03008), EC 1.1.1.53
   NADH + H+ + Androstanolone -> NAD + Androstan-3alpha,17beta-diol  (cytosol)

240. 1-(1-Alkenyl)-sn-glycero-3-phosphocholine acylhydrolase (rxn03102), EC 3.1.1.5
   H2O + 1-Alkenylglycerophosphocholine -> H+ + Glycerophosphocholine + Alkenate  (cytosol)

241. ATP:L-methione S-adenosyltransferase (rxn03264), EC 2.5.1.6
   H2O + ATP + Selenomethionine <-> Phosphate + PPi + Se-Adenosylselenomethionine  (cytosol)

242. dTDP-6-deoxy-L-mannose:NADP+ 4-oxidoreductase (rxn03269), EC 1.1.1.133
   NADPH + H+ + GDP-4-oxo-L-rhamnose -> NADP + GDP-L-rhamnose  (cytosol)

243. rxn03282, EC 1.1.1.1
   NAD + 5beta-Cholestane-3alpha,7alpha,26-triol <-> NADH + H+ + 3alpha,7alpha-Dihydroxy-5beta-cholestan-26-al  (cytosol)

244. 3alpha,7alpha-Dihydroxy-5beta-cholestan-26-al:NAD+ oxidoreductase (rxn03106), EC 1.2.1.3
   H2O + NAD + 3alpha,7alpha-Dihydroxy-5beta-cholestan-26-al -> NADH + 2 H+ + 3alpha,7alpha-Dihydroxy-5beta-cholestanate  (cytosol)

245. Se-Adenosylselenohomocysteine hydrolase (rxn03378), EC 3.3.1.1
   H2O + Se-Adenosylselenohomocysteine <-> Adenosine + Selenohomocysteine  (cytosol)

246. Bilirubin beta-diglucuronide glucuronosohydrolase (rxn03387), EC 3.2.1.31
   2 H2O + 4 H+ + Bilirubin-bisglucuronoside -> 2 Glucuronate + D-Urobilinogen  (cytosol)

247. Bilirubin beta-diglucuronide glucuronosohydrolase (rxn11641), EC 1.-.-.-, 3.2.1.31
   2 H2O + 6 H+ + Bilirubin-bisglucuronoside + Donor <-> 2 Glucuronate + D-Urobilinogen + Oxidized donor  (cytosol)

248. Undecaprenyl-diphospho-N-acetylmuramoyl-(N-acetylglucosamine)- (rxn03409), EC 6.3.1.2
   ATP + NH3 + Undecaprenyl-diphospho-N-acetylmuramoyl--N-acetylglucosamine-L-ala-D-glu-meso-2-6-diaminopimeloyl-D-ala-D-ala -> ADP + Phosphate + H+ + Undecaprenyl-diphospho-N-acetylmuramoyl-(N-acetylglucosamine)-L-alanyl-D-glutaminyl-meso-2,6-diaminopimeloyl-D-alanyl-D-alanine  (cytosol)

249. Gal-beta1->3GalNAc-beta1->4Gal-beta1->4Glc-beta1->1'Cer (rxn03462), EC 3.2.1.23
   H2O + GA1 -> Galactose + GA2  (cytosol)

250. beta-D-Galactosyl-1,4-beta-D-glucosylceramide (rxn02495), EC 3.2.1.52
   H2O + GA2 -> N-Acetyl-D-chondrosamine + LacCer  (cytosol)

251. Acylneuraminyl hydrolase (rxn03465), EC 3.2.1.18
   H2O + GQ1 -> Neu5Ac + GT1b  (cytosol)

252. rxn03467, EC 3.2.1.18
   H2O + GT1b -> Neu5Ac + GD1b  (cytosol)

253. rxn03548, EC 1.1.1.1
   trans-3-Chloro-2-propene-1-ol -> 2 H+ + 3-Chloroallyl aldehyde  (cytosol)

254. ADPglucose:sn-glycerol-3-phosphate 2-beta-D-glucosyltransferase (rxn03553), EC 1.2.1.3
   H2O + 3-Chloroallyl aldehyde -> 3 H+ + cis-3-Chloroacrylic acid  (cytosol)

255. rxn03549, EC 1.1.1.1
   cis-3-Chloro-2-propene-1-ol -> 2 H+ + 3-Chloroallyl aldehyde  (cytosol)

256. UDPMurAc(oyl-L-Ala-D-gamma-Glu-L-Lys-D-Ala-D-Ala):undecaprenyl- (rxn03902), EC 2.7.8.13
   Undecaprenylphosphate + UDP-N-acetylmuramoyl-L-alanyl-D-glutamyl-L-lysyl-D-alanyl-D-alanine <-> UMP + N-acetylmuramoyl-L-alanyl-D-glutamyl-L-lysyl-D-alanyl-D-alanine-diphosphoundecaprenol  (cytosol)

257. UDP-N-acetylglucosamine-N-acetylmuramyl-(pentapeptide)pyrophosphoryl-undecaprenol N-acetylglucosamine transferase (rxn03405), EC 2.4.1.227
   UDP-N-acetylglucosamine + N-acetylmuramoyl-L-alanyl-D-glutamyl-L-lysyl-D-alanyl-D-alanine-diphosphoundecaprenol <-> UDP + Undecaprenyl-diphospho-N-acetylmuramoyl-(N-acetylglucosamine)-L-alanyl-D-glutamyl-L-lysyl-D-alanyl-D-alanine  (cytosol)

258. Undecaprenyl-diphospho-N-acetylmuramoyl-(N-acetylglucosamine)- (rxn03406), EC 6.3.1.2
   ATP + NH3 + Undecaprenyl-diphospho-N-acetylmuramoyl-(N-acetylglucosamine)-L-alanyl-D-glutamyl-L-lysyl-D-alanyl-D-alanine -> ADP + Phosphate + H+ + Undecaprenyl-diphospho-N-acetylmuramoyl-(N-acetylglucosamine)-L-alanyl-D-glutaminyl-L-lysyl-D-alanyl-D-alanine  (cytosol)

259. L-serine:NADP+ 3-oxidoreductase (rxn04137), EC 1.1.1.276
   NADPH + H+ + 2-Aminomalonate semialdehyde -> NADP + L-Serine  (cytosol)

260. 2,3-Dihydroxybenzoate:L-serine ligase (rxn01097), EC 6.3.2.14
   ATP + L-Serine + 2,3-Dihydroxybenzoate -> ADP + Phosphate + H+ + 2,3-Dihydroxy-N-benzoyl-L-serine  (cytosol)

261. 2,3-Dihydroxybenzoate:L-serine ligase (rxn01098), EC 6.3.2.14
   ATP + L-Serine + 2,3-Dihydroxybenzoate -> PPi + AMP + 2,3-Dihydroxy-N-benzoyl-L-serine  (cytosol)

262. Phosphatidylserine syntase (Ecoli) (rxn10111), EC 2.7.8.8
   L-Serine + CDP-diacylglycerol -> CMP + phosphatidylserine (Ecoli)  (cytosol)

263. Phosphatidylserine decarboxylase (Ecoli) (rxn10110), EC 4.1.1.65
   H+ + phosphatidylserine (Ecoli) -> CO2 + Phosphatidylethanolamine (Ecoli)  (cytosol)

264. rxn04866, EC 1.1.1.271
   NADPH + H+ + GDP-4-keto-6-L-deoxygalactose -> NADP + GDP-L-fucose  (cytosol)

265. di-trans,poly-cis-decaprenyl-diphosphate:isopentenyl-diphosphate (rxn05030), EC 2.5.1.31
   Isopentenyldiphosphate + all trans Decaprenyl diphosphate -> PPi + Bactoprenyl diphosphate  (cytosol)

266. murein polymerizing transglycosylase 2 (three linked units) (rxn08958)
   Undecaprenyl-diphospho-N-acetylmuramoyl--N-acetylglucosamine-L-ala-D-glu-meso-2-6-diaminopimeloyl-D-ala-D-ala + two linked disacharide pentapeptide murein units (uncrosslinked, middle of chain) <-> Bactoprenyl diphosphate + three linked disacharide pentapeptide murein units (uncrosslinked, middle of chain)  (cytosol)

267. murein crosslinking transpeptidase 1A:(A2pm->D-ala) (periplasm) (rxn08889)
   three linked disacharide pentapeptide murein units (uncrosslinked, middle of chain) <-> 2 D-Alanine + three disacharide linked murein units (pentapeptide crosslinked tetrapeptide (A2pm->D-ala) tetrapeptide corsslinked tetrapeptide (A2pm->D-ala)) (middle of chain)  (cytosol)

268. murein D,D-carboxypeptidase (murein5px4p) (periplasm) (rxn08890), EC 3.4.16.4
   H2O + two disacharide linked murein units, pentapeptide crosslinked tetrapeptide (A2pm->D-ala) (middle of chain) <-> D-Alanine + two disacharide linked murein units, tetrapeptide corsslinked tetrapeptide (A2pm->D-ala) (middle of chain)  (cytosol)

269. murein D,D-carboxypeptidase (murein5px4px4p) (periplasm) (rxn08891), EC 3.4.16.4
   H2O + three disacharide linked murein units (pentapeptide crosslinked tetrapeptide (A2pm->D-ala) tetrapeptide corsslinked tetrapeptide (A2pm->D-ala)) (middle of chain) <-> D-Alanine + three disacharide linked murein units (tetrapeptide crosslinked tetrapeptide (A2pm->D-ala) & tetrapeptide corsslinked tetrapeptide (A2pm->D-ala)) (middle of chain)  (cytosol)

270. murein D,D-carboxypeptidase (murein5p5p) (periplasm) (rxn08892), EC 3.4.16.4
   H2O + two linked disacharide pentapeptide murein units (uncrosslinked, middle of chain) <-> D-Alanine + two linked disacharide pentapeptide and tetrapeptide murein units (uncrosslinked, middle of chain)  (cytosol)

271. murein D,D-carboxypeptidase (murein5p4p) (periplasm) (rxn08893), EC 3.4.16.4
   H2O + two linked disacharide pentapeptide and tetrapeptide murein units (uncrosslinked, middle of chain) <-> D-Alanine + two linked disacharide tetrapeptide murein units (uncrosslinked, middle of chain)  (cytosol)

272. murein D,D-carboxypeptidase (murein5p3p) (periplasm) (rxn08894), EC 3.4.16.4
   H2O + two linked disacharide pentapeptide and tripeptide murein units (uncrosslinked, middle of chain) <-> D-Alanine + two linked disacharide tetrapeptide and tripeptide murein units (uncrosslinked, middle of chain)  (cytosol)

273. murein L,D-carboxypeptidase (murein4p4p) (periplasm) (rxn08927), EC 3.4.17.13
   H2O + two linked disacharide tetrapeptide murein units (uncrosslinked, middle of chain) <-> D-Alanine + two linked disacharide tetrapeptide and tripeptide murein units (uncrosslinked, middle of chain)  (cytosol)

274. murein L,D-carboxypeptidase (murein4p3p) (periplasm) (rxn08929), EC 3.4.17.13
   H2O + two linked disacharide tetrapeptide and tripeptide murein units (uncrosslinked, middle of chain) <-> D-Alanine + two linked disacharide tripeptide murein units (uncrosslinked, middle of chain)  (cytosol)

275. murein D,D-endopeptidase (murein5px4p) (periplasm) (rxn08897)
   H2O + two disacharide linked murein units, pentapeptide crosslinked tetrapeptide (A2pm->D-ala) (middle of chain) <-> two linked disacharide pentapeptide and tetrapeptide murein units (uncrosslinked, middle of chain)  (cytosol)

276. 5'-ribonucleotide phosphohydrolase (rxn05050), EC 3.1.3.5
   H2O + 5'-Ribonucleotide -> Phosphate + H+ + Ribonucleoside  (cytosol)

277. Chloride:hydrogen-peroxide oxidoreductase (rxn05762), EC 1.11.1.10
   H2O2 + 2 Cl- + 2 RH <-> 2 H2O + 2 RCl  (cytosol)

278. Dinucleotide nucleotidohydrolase (rxn05763), EC 3.6.1.9
   H2O + Dinucleotide -> 2 Mononucleotide  (cytosol)

279. Aldehyde:NAD+ oxidoreductase (rxn05853), EC 1.2.1.3
   H2O + NAD + RCHO -> NADH + Carboxylic acid + 2 H+  (cytosol)

280. 3-Acylpyruvate acylhydrolase (rxn05856), EC 3.7.1.5
   H2O + 3-Acylpyruvate -> Pyruvate + Carboxylic acid + H+  (cytosol)

281. Secondary_alcohol:NAD+ oxidoreductase (rxn05872), EC 1.1.1.1
   NADH + H+ + Ketone -> NAD + Secondary alcohol  (cytosol)

282. Orthophosphoric-monoester phosphohydrolase (alkaline optimum) (rxn05874), EC 3.1.3.1, 3.1.3.2
   H2O + Phosphate monoester -> Phosphate + Alcohol + H+  (cytosol)

283. L-Histidinal:NAD+ oxidoreductase (rxn05934), EC 1.1.1.23
   2 NADH + H+ + L-Histidine -> H2O + 2 NAD + L-Histidinal  (cytosol)

284. Ferredoxin:NADP+ oxidoreductase (rxn05937), EC 1.18.1.2
   NADP + H+ + Reducedferredoxin <-> NADPH + Oxidizedferredoxin  (cytosol)

285. 2-oxoglutarate synthase (rev) (rxn05939), EC 1.2.7.3
   CO2 + H+ + Succinyl-CoA + Reducedferredoxin <-> CoA + 2-Oxoglutarate + Oxidizedferredoxin  (cytosol)

286. 4-Hydroxy-L-glutamate:2-oxoglutarate aminotransferase (rxn02339), EC 2.6.1.23, 2.6.1.1
   2-Oxoglutarate + 4-Hydroxy-L-glutamate <-> L-Glutamate + 4-Hydroxy-2-oxoglutarate  (cytosol)

287. 10-Formyltetrahydrofolate:L-glutamate ligase (ADP-forming) (rxn01210), EC 6.3.2.12, 6.3.2.17
   ATP + L-Glutamate + 10-Formyltetrahydrofolate -> ADP + Phosphate + H+ + 10-Formyl-THF-L-glutamate  (cytosol)

288. 10-Formyltetrahydrofolyl L-glutamate:L-glutamate gamma-ligase (rxn06882), EC 6.3.2.17
   ATP + L-Glutamate + 10-Formyl-THF-L-glutamate -> ADP + Phosphate + H+ + 10-Formyl-THF-polyglutamate  (cytosol)

289. rxn11732, EC 1.1.1.95
   NADH + 2-Oxoglutarate + H+ -> NAD + 2-Hydroxyglutarate  (cytosol)

290. 2-Lysophosphatidylcholine acylhydrolase (rxn05962), EC 3.1.1.5
   2 H2O + Lecithin -> 2 Carboxylic acid + 2 H+ + Glycerophosphocholine  (cytosol)

291. (S)-2-Hydroxy-acid:oxygen 2-oxidoreductase (rxn05979), EC 1.1.3.15
   O2 + (S)-2-Hydroxyacid -> H2O2 + 2-Oxo acid  (cytosol)

292. rxn05778, EC 1.4.1.1, 1.4.1.2, 1.4.1.3, 1.4.1.4, 1.4.1.5, 1.4.1.7, 1.4.1.8, 1.4.1.9, 1.4.1.10, 1.4.1.12, 1.4.1.15, 1.4.1.19, 1.4.1.20
   NADH + NH3 + 2-Oxo acid -> H2O + NAD + alpha-Amino acid  (cytosol)

293. rxn05779, EC 1.4.1.1, 1.4.1.2, 1.4.1.3, 1.4.1.4, 1.4.1.5, 1.4.1.7, 1.4.1.8, 1.4.1.9, 1.4.1.10, 1.4.1.12, 1.4.1.15, 1.4.1.19, 1.4.1.20
   NADPH + NH3 + 2-Oxo acid -> H2O + NADP + alpha-Amino acid  (cytosol)

294. 2,3-Dimethylmalate pyruvate-lyase (rxn05988), EC 4.1.3.32
   (2R,3S)-2,3-Dimethylmalate -> Pyruvate + Propionate  (cytosol)

295. triacylglycerol acylhydrolase (rxn05990), EC 3.1.1.3, 3.1.1.34, 3.1.1.79
   H2O + Triglyceride -> Carboxylic acid + H+ + 1,2-Diacyl-sn-glycerol  (cytosol)

296. 1,2-Diacyl-sn-glycerol acylhydrolase (rxn06218), EC 3.1.1.3
   H2O + 1,2-Diacyl-sn-glycerol -> Carboxylic acid + H+ + 2-Glyceride  (cytosol)

297. 1-Phosphatidyl-D-myo-inositol inositolphosphohydrolase (rxn06368), EC 4.6.1.13
   1-Phosphatidyl-myo-inositol <-> D-myo-Inositol 1,2-cyclic phosphate + 1,2-Diacyl-sn-glycerol  (cytosol)

298. acyl-[acyl-carrier-protein]:NAD+ oxidoreductase (rxn05994), EC 1.3.1.9
   NADH + H+ + trans-2,3-Dehydroacyl-[acyl-carrier protein] -> NAD + Acyl-[acyl-carrier protein]  (cytosol)

299. Acyl-[acyl-carrier protein]:NADP+ oxidoreductase (A-specific) (rxn05995), EC 1.3.1.10, 1.3.1.39
   NADPH + H+ + trans-2,3-Dehydroacyl-[acyl-carrier protein] -> NADP + Acyl-[acyl-carrier protein]  (cytosol)

300. NADH:ubiquinone oxidoreductase (rxn06108), EC 1.6.5.3
   NADH + H+ + Q -> NAD + QH2  (cytosol)

301. 1-Haloalkane halidohydrolase (rxn06155), EC 3.8.1.5
   H2O + 1-Haloalkane <-> H+ + 1-Alcohol + Halide  (cytosol)

302. (S)-2-haloacid halidohydrolase (rxn06500), EC 3.8.1.2, 3.8.1.10
   H2O + (S)-2-Haloacid <-> 2 H+ + Halide + (R)-2-Hydroxyacid  (cytosol)

303. ATP:protein-L-histidine N(pi)-phosphotransferase (rxn06197), EC 2.7.13.1
   ADP + H+ + Protein N-pros-phosphohistidine -> ATP + Protein histidine  (cytosol)

304. rxn06285, EC 2.1.1.72
   S-Adenosyl-L-methionine + DNA adenine -> S-Adenosyl-homocysteine + H+ + DNA 6-methylaminopurine  (cytosol)

305. tRNA-uridine uracilmutase (rxn06298), EC 5.4.99.12
   tRNA uridine -> tRNA pseudouridine  (cytosol)

306. alpha-L-fucoside fucohydrolase (rxn06328), EC 3.2.1.51
   H2O + alpha-L-Fucoside -> Alcohol + L-Fucose  (cytosol)

307. (3R)-3-Hydroxyacyl-CoA hydro-lyase (rxn06347), EC 4.2.1.17
   (R)-3-Hydroxyacyl-CoA <-> H2O + cis-2,3-Dehydroacyl-CoA  (cytosol)

308. rxn06394, EC 3.2.1.18
   H2O + GM3 -> Neu5Ac + LacCer  (cytosol)

309. tRNA-guanine:queuine tRNA-ribosyltransferase (rxn06485), EC 2.4.2.29
   Base Q + tRNA guanine -> H+ + Guanine + tRNA queuine  (cytosol)

310. Monoamide of a dicarboxylic acid amidohydrolase (rxn06489), EC 3.5.1.3
   H2O + Monoamide of a dicarboxylic acid -> NH3 + Dicarboxylate  (cytosol)

311. NADH:protein-disulfide oxidoreductase (rxn06525), EC 1.8.1.8
   NAD + Protein dithiol -> NADH + H+ + Protein disulfide  (cytosol)

312. NADPH:protein-disulfide oxidoreductase (rxn06526), EC 1.8.1.8
   NADP + Protein dithiol <-> NADPH + H+ + Protein disulfide  (cytosol)

313. S-(2-Hydroxyacyl)glutathione hydrolase (rxn06584), EC 3.1.2.6
   H2O + S-(2-Hydroxyacyl)glutathione -> GSH + 2-Hydroxy carboxylate  (cytosol)

314. arsenate reductase (rxn08171), EC 1.20.4.1
   2 GSH + 2 H+ + Arsenate <-> H2O + Oxidized glutathione + Arsenite  (cytosol)

315. glutathione:NAD+ oxidoreductase (rxn00070), EC 1.8.1.7
   NADH + H+ + Oxidized glutathione -> NAD + 2 GSH  (cytosol)

316. Aminoacyl-tRNA aminoacylhydrolase (rxn06624), EC 3.1.1.29
   H2O + N-Substituted aminoacyl-tRNA -> H+ + tRNA + N-Substituted amino acid  (cytosol)

317. Digalactosyl-diacylglycerol galactohydrolase (rxn06701), EC 3.2.1.22
   H2O + DGDG -> Galactose + MGDG  (cytosol)

318. Biotin:apo-[acetyl-CoA:carbondioxide ligase (ADP-forming)] ligase (rxn06726), EC 6.3.4.15
   ATP + H+ + BIOT + Apo-[acetyl-CoA carboxylase] -> PPi + AMP + Holo-[acetyl-CoA carboxylase]  (cytosol)

319. rxn06760, EC 3.2.1.18
   H2O + GD1a -> Neu5Ac + GM1  (cytosol)

320. D-Galactosyl-N-acetyl-D-galactosaminyl-(N-acetylneuraminyl)-D- (rxn06751), EC 3.2.1.23
   H2O + GM1 -> Galactose + GM2  (cytosol)

321. rxn06752, EC 3.2.1.18
   H2O + GM2 -> Neu5Ac + GA2  (cytosol)

322. Formate acetyltransferase-glycine (rxn06768), EC 1.97.1.4
   S-Adenosyl-L-methionine + Dihydroflavodoxin + [Formate C-acetyltransferase]-glycine <-> L-Methionine + 5'-Deoxyadenosine + Flavodoxin semiquinone + [Formate C-acetyltransferase]-glycin-2-yl radical  (cytosol)

323. L-methionine:thioredoxin-disulfide S-oxidoreductase (rxn07437), EC 1.8.4.11, 1.8.4.13
   H2O + L-Methionine + trdox <-> trdrd + L-Methionine (S)-S-oxide  (cytosol)

324. cysteine synthase (Thiosulfate) (rxn05733), EC 4.2.99.8, 2.5.1.47, 2.5.1.49
   H2S2O3 + O-Acetyl-L-serine + trdrd -> Acetate + Sulfite + L-Cysteine + trdox  (cytosol)

325. peptide-L-methionine:thioredoxin-disulfide S-oxidoreductase (rxn06595), EC 1.8.4.11
   H2O + trdox + Peptide-L-methionine <-> trdrd + Peptide-L-methionine (S)-S-oxide  (cytosol)

326. 2'-Deoxyribonucleoside diphosphate:oxidized-thioredoxin (rxn06641), EC 1.17.4.1
   trdrd + Ribonucleoside diphosphate -> H2O + 2'-Deoxyribonucleoside diphosphate + trdox  (cytosol)

327. peptide-methionine:thioredoxin-disulfide S-oxidoreductase (rxn07438), EC 1.8.4.12
   H2O + trdox + Peptide-L-methionine <-> trdrd + Peptide-L-methionine (R)-S-oxide  (cytosol)

328. 2'-Deoxyribonucleoside triphosphate:oxydized-thioredoxin (rxn06648), EC 1.17.4.2
   Ribonucleoside triphosphate + trdrd -> H2O + 2'-Deoxyribonucleoside triphosphate + trdox  (cytosol)

329. Cyanoglycoside glucohydrolase (rxn06823), EC 3.2.1.21
   H2O + Cyanoglycoside -> D-Glucose + Cyanohydrin  (cytosol)

330. rxn06889, EC 1.1.1.1
   cis-3-Chloro-2-propene-1-ol -> 2 H+ + cis-3-Chloroallyl aldehyde  (cytosol)

331. Formyl-L-methionyl peptide amidohydrolase (rxn06947), EC 3.5.1.88
   H2O + Formyl-L-methionyl peptide <-> Formate + H+ + Methionyl peptide  (cytosol)

332. rubredoxin:superoxide oxidoreductase (rxn06958), EC 1.15.1.2
   2 H+ + O2- + Reduced rubredoxin <-> H2O2 + Oxidized rubredoxin  (cytosol)